Folate biosynthesis - Methylobacterium oryzae
KEGG pathway mor00790
Organism: Methylobacterium oryzae (Prokaryotes > Bacteria > Alphaproteobacteria > Methylobacterium)
Derived from the reference map by orthology, which does not show that the pathway is active here.
Class: Metabolism > Metabolism of cofactors and vitamins

Tetrahydrofolate biosynthesis, GTP => THF (module M00126, complete in this genome)
(1) GTP => Formamidopyrimidine nucleoside triphosphate. GTP + H2O <=> Formamidopyrimidine nucleoside triphosphate (R00428, EC 3.5.4.16). Catalysed by GTP cyclohydrolase IA: folE (MOC_5326).
(2) Formamidopyrimidine nucleoside triphosphate => 2,5-Diaminopyrimidine nucleoside triphosphate. Formamidopyrimidine nucleoside triphosphate + H2O <=> 2,5-Diaminopyrimidine nucleoside triphosphate + Formate (R05046, EC 3.5.4.16). Catalysed by GTP cyclohydrolase IA: folE.
(3) 2,5-Diaminopyrimidine nucleoside triphosphate <=> 2,5-Diamino-6-(5'-triphosphoryl-3',4'-trihydroxy-2'-oxopentyl)-amino-4-oxopyrimidine (R05048, EC 3.5.4.16). Catalysed by GTP cyclohydrolase IA: folE.
(4) 2,5-Diamino-6-(5'-triphosphoryl-3',4'-trihydroxy-2'-oxopentyl)-amino-4-oxopyrimidine => 7,8-Dihydroneopterin 3'-triphosphate. 7,8-Dihydroneopterin 3'-triphosphate + H2O <=> 2,5-Diamino-6-(5'-triphosphoryl-3',4'-trihydroxy-2'-oxopentyl)-amino-4-oxopyrimidine (R04639, EC 3.5.4.16). Catalysed by GTP cyclohydrolase IA: folE.
(5) 7,8-Dihydroneopterin 3'-triphosphate => Dihydroneopterin phosphate. Reaction R04638. No gene is listed for this step.
(6) Dihydroneopterin phosphate => 7,8-Dihydroneopterin. Reaction R04621. No gene is listed for this step.
Alternative to steps 5-6: 7,8-Dihydroneopterin 3'-triphosphate => 7,8-Dihydroneopterin. 7,8-Dihydroneopterin 3'-triphosphate + 3 H2O <=> 7,8-Dihydroneopterin + 3 Orthophosphate (R04620, EC 3.1.3.1). Catalysed by alkaline phosphatase D: MOC_5323.
(7) 7,8-Dihydroneopterin => 6-(Hydroxymethyl)-7,8-dihydropterin. 7,8-Dihydroneopterin <=> Glycolaldehyde + 6-(Hydroxymethyl)-7,8-dihydropterin (R03504, EC 4.1.2.25). Catalysed by 7,8-dihydroneopterin aldolase/epimerase/oxygenase: folB (MOC_0668).
(8) 6-(Hydroxymethyl)-7,8-dihydropterin => 6-Hydroxymethyl-7,8-dihydropterin diphosphate. ATP + 6-(Hydroxymethyl)-7,8-dihydropterin <=> AMP + 6-Hydroxymethyl-7,8-dihydropterin diphosphate (R03503, EC 2.7.6.3). Catalysed by 2-amino-4-hydroxy-6-hydroxymethyldihydropteridine diphosphokinase: folK (MOC_0667).
(9) From the product of step 7: 6-(Hydroxymethyl)-7,8-dihydropterin => Dihydropteroate. 6-(Hydroxymethyl)-7,8-dihydropterin + 4-Aminobenzoate <=> Dihydropteroate + H2O (R03066, EC 2.5.1.15). Catalysed by dihydropteroate synthase: folP (MOC_0669).
(10) From the product of step 8: 6-Hydroxymethyl-7,8-dihydropterin diphosphate => Dihydropteroate. 6-Hydroxymethyl-7,8-dihydropterin diphosphate + 4-Aminobenzoate <=> Diphosphate + Dihydropteroate (R03067, EC 2.5.1.15). Catalysed by dihydropteroate synthase: folP.
(11) Dihydropteroate => Dihydrofolate. ATP + Dihydropteroate + L-Glutamate <=> ADP + Orthophosphate + Dihydrofolate (R02237, EC 6.3.2.12, 6.3.2.17). Catalysed by dihydrofolate synthase / folylpolyglutamate synthase: MOC_3887.
(12) Dihydrofolate <=> Tetrahydrofolate. Tetrahydrofolate + NAD+ <=> Dihydrofolate + NADH + H+ (R00936, EC 1.5.1.3). Catalysed by dihydrofolate reductase: MOC_5184. Alternatively: Tetrahydrofolate + NADP+ <=> Dihydrofolate + NADPH + H+ (R00939, EC 1.5.1.3). Catalysed by dihydrofolate reductase: MOC_5184.

PreQ1 biosynthesis, GTP => 7-Aminomethyl-7-deazaguanine (module M00988, complete in this genome)
(1) GTP => Formamidopyrimidine nucleoside triphosphate. Reaction R00428 (folE), as in step 1 of module M00126.
(2) Formamidopyrimidine nucleoside triphosphate => 2,5-Diaminopyrimidine nucleoside triphosphate. Reaction R05046 (folE), as in step 2 of module M00126.
(3) 2,5-Diaminopyrimidine nucleoside triphosphate => 2,5-Diamino-6-(5'-triphosphoryl-3',4'-trihydroxy-2'-oxopentyl)-amino-4-oxopyrimidine. Reaction R05048 (folE), as in step 3 of module M00126.
(4) 2,5-Diamino-6-(5'-triphosphoryl-3',4'-trihydroxy-2'-oxopentyl)-amino-4-oxopyrimidine => 7,8-Dihydroneopterin 3'-triphosphate. Reaction R04639 (folE), as in step 4 of module M00126.
(5) 7,8-Dihydroneopterin 3'-triphosphate => 6-Carboxy-5,6,7,8-tetrahydropterin. 7,8-Dihydroneopterin 3'-triphosphate + H2O <=> 6-Carboxy-5,6,7,8-tetrahydropterin + Acetaldehyde + Triphosphate (R09959, EC 4.1.2.50). Catalysed by 6-pyruvoyltetrahydropterin/6-carboxytetrahydropterin synthase: queD (MOC_2379).
(6) 6-Carboxy-5,6,7,8-tetrahydropterin => 7-Carboxy-7-carbaguanine. 6-Carboxy-5,6,7,8-tetrahydropterin <=> 7-Carboxy-7-carbaguanine + Ammonia (R10002, EC 4.3.99.3). Catalysed by 7-carboxy-7-deazaguanine synthase: MOC_2814.
(7) 7-Carboxy-7-carbaguanine => 7-Cyano-7-carbaguanine. 2 ATP + Ammonia + 7-Carboxy-7-carbaguanine <=> 2 AMP + 2 Diphosphate + 7-Cyano-7-carbaguanine (R09978, EC 6.3.4.20). Catalysed by 7-cyano-7-deazaguanine synthase: MOC_2378.
(8) 7-Cyano-7-carbaguanine => 7-Aminomethyl-7-carbaguanine. 7-Aminomethyl-7-carbaguanine + 2 NADP+ <=> 7-Cyano-7-carbaguanine + 2 NADPH + 2 H+ (R07605, EC 1.7.1.13). Catalysed by 7-cyano-7-deazaguanine reductase: queF (MOC_1200).

Molybdenum cofactor biosynthesis, GTP => molybdenum cofactor (module M00880, complete in this genome)
(1) GTP => (8S)-3',8-Cyclo-7,8-dihydroguanosine 5'-triphosphate. GTP + S-Adenosyl-L-methionine + Reduced acceptor <=> (8S)-3',8-Cyclo-7,8-dihydroguanosine 5'-triphosphate + 5'-Deoxyadenosine + L-Methionine + Acceptor (R09394, EC 4.1.99.22). Catalysed by GTP 3',8-cyclase: MOC_4449, moaA (MOC_2997).
(2) (8S)-3',8-Cyclo-7,8-dihydroguanosine 5'-triphosphate => Precursor Z. (8S)-3',8-Cyclo-7,8-dihydroguanosine 5'-triphosphate + H2O <=> Precursor Z + Diphosphate (R11372, EC 4.6.1.17). Catalysed by cyclic pyranopterin monophosphate synthase: moaC (MOC_3478).
(3) Precursor Z => Molybdopterin. Precursor Z + 2 Thiocarboxy-[sulfur-carrier protein] <=> Molybdopterin + 2 Sulfur-carrier protein (R09395, EC 2.8.1.12). Catalysed by molybdopterin synthase catalytic subunit: moaE (MOC_2678).
(4) Molybdopterin => Adenylated molybdopterin. ATP + Molybdopterin <=> Diphosphate + Adenylated molybdopterin (R09726, EC 2.7.7.75). Catalysed by molybdopterin adenylyltransferase: moaB (MOC_4203); molybdopterin adenylyltransferase: MOC_2996.
(5) Adenylated molybdopterin => Molybdoenzyme molybdenum cofactor. Adenylated molybdopterin + Molybdate <=> Molybdoenzyme molybdenum cofactor + AMP + H2O (R09735, EC 2.10.1.1). Catalysed by molybdopterin molybdotransferase: MOC_5920, MOC_3477, MOC_2994.

Further reactions
GTP => 2,5-Diamino-6-(5-phospho-D-ribosylamino)pyrimidin-4(3H)-one. GTP + 4 H2O <=> Formate + 2,5-Diamino-6-(5-phospho-D-ribosylamino)pyrimidin-4(3H)-one + 2 Orthophosphate (R00425, EC 3.5.4.25). Catalysed by 3,4-dihydroxy 2-butanone 4-phosphate synthase / GTP cyclohydrolase II: MOC_3121.
7,8-Dihydroneopterin 3'-triphosphate => 6-Pyruvoyltetrahydropterin. 7,8-Dihydroneopterin 3'-triphosphate <=> 6-Pyruvoyltetrahydropterin + Triphosphate (R04286, EC 4.2.3.12). Catalysed by 6-pyruvoyltetrahydropterin/6-carboxytetrahydropterin synthase: queD.
7,8-Dihydroneopterin => 7,8-Dihydroxanthopterin. 7,8-Dihydroneopterin + Oxygen <=> 7,8-Dihydroxanthopterin + Formate + Glycolaldehyde (R11037, EC 1.13.11.81). Catalysed by 7,8-dihydroneopterin aldolase/epimerase/oxygenase: folB.
7,8-Dihydroneopterin <=> 7,8-Dihydromonapterin (R11073, EC 5.1.99.8). Catalysed by 7,8-dihydroneopterin aldolase/epimerase/oxygenase: folB.
Dihydrofolate <=> Folate. Dihydrofolate + NAD+ <=> Folate + NADH + H+ (R02235, EC 1.5.1.3). Catalysed by dihydrofolate reductase: MOC_5184.
Folate => Tetrahydrofolate. Tetrahydrofolate + 2 NAD+ <=> Folate + 2 NADH + 2 H+ (R00937, EC 1.5.1.3). Catalysed by dihydrofolate reductase: MOC_5184.
Tetrahydrofolate <=> THF-L-glutamate. ATP + Tetrahydrofolate + L-Glutamate <=> ADP + Orthophosphate + THF-L-glutamate (R00942, EC 6.3.2.17). Catalysed by dihydrofolate synthase / folylpolyglutamate synthase: MOC_3887.
Folate => Tetrahydrofolate. Tetrahydrofolate + 2 NADP+ <=> Folate + 2 NADPH + 2 H+ (R00940, EC 1.5.1.3). Catalysed by dihydrofolate reductase: MOC_5184.
Dihydrofolate <=> Folate. Dihydrofolate + NADP+ <=> Folate + NADPH + H+ (R02236, EC 1.5.1.3). Catalysed by dihydrofolate reductase: MOC_5184.
4a-Hydroxytetrahydrobiopterin => Dihydrobiopterin. 4a-Hydroxytetrahydrobiopterin <=> Dihydrobiopterin + H2O (R04734, EC 4.2.1.96). Catalysed by 4a-hydroxytetrahydrobiopterin dehydratase: MOC_3141.
7,8-Dihydrobiopterin => Tetrahydrobiopterin. Tetrahydrobiopterin + NADP+ <=> 7,8-Dihydrobiopterin + NADPH + H+ (R11765, EC 1.5.1.3). Catalysed by dihydrofolate reductase: MOC_5184.
Molybdoenzyme molybdenum cofactor => Guanylyl molybdenum cofactor. Molybdoenzyme molybdenum cofactor + GTP <=> Guanylyl molybdenum cofactor + Diphosphate (R11581, EC 2.7.7.77). Catalysed by molybdenum cofactor guanylyltransferase: mobA (MOC_2550).
Molybdoenzyme molybdenum cofactor => Cytidylyl molybdenum cofactor. Molybdoenzyme molybdenum cofactor + CTP <=> Cytidylyl molybdenum cofactor + Diphosphate (R11582, EC 2.7.7.76). Catalysed by molybdenum cofactor cytidylyltransferase: MOC_3980, MOC_3981.
Chorismate => 4-Amino-4-deoxychorismate. Chorismate + L-Glutamine <=> 4-Amino-4-deoxychorismate + L-Glutamate (R01716, EC 2.6.1.85). Catalysed by para-aminobenzoate synthetase component II: MOC_2030; para-aminobenzoate synthetase component I: pabB (MOC_2031).
7,8-Dihydromethanopterin => 5,6,7,8-Tetrahydromethanopterin. 5,6,7,8-Tetrahydromethanopterin + NADP+ <=> 7,8-Dihydromethanopterin + H+ + NADPH (R03388, EC 1.5.1.47). Catalysed by dihydromethanopterin reductase: MOC_4443.
5,6,7,8-Tetrahydromethanopterin => Tetrahydrosarcinapterin. ATP + 5,6,7,8-Tetrahydromethanopterin + L-Glutamate <=> ADP + Orthophosphate + Tetrahydrosarcinapterin (R09594, EC 6.3.2.33). Catalysed by tetrahydromethanopterin:alpha-L-glutamate ligase: MOC_0686.
5-Phospho-alpha-D-ribose 1-diphosphate + 4-Hydroxybenzoate => 4-(beta-D-Ribofuranosyl)phenol 5'-phosphate. 5-Phospho-alpha-D-ribose 1-diphosphate + 4-Hydroxybenzoate <=> 4-(beta-D-Ribofuranosyl)phenol 5'-phosphate + CO2 + Diphosphate (R11102, EC 2.4.2.54). Catalysed by beta-ribofuranosylaminobenzene 5'-phosphate synthase: MOC_0682.
THF-polyglutamate <=> THF-polyglutamate. ATP + THF-polyglutamate(n) + L-Glutamate <=> ADP + Orthophosphate + THF-polyglutamate(n+1) (R04241, EC 6.3.2.17). Catalysed by dihydrofolate synthase / folylpolyglutamate synthase: MOC_3887.

Modules complete in this genome
Tetrahydrofolate biosynthesis, GTP => THF (M00126)
Molybdenum cofactor biosynthesis, GTP => molybdenum cofactor (M00880)
PreQ1 biosynthesis, GTP => 7-Aminomethyl-7-deazaguanine (M00988)
